Regulon: augustus_masked-scaffold12148-abinit-gene-0.2 targets (part 1 of 2)
Species: Castanea mollissima
Database: PlantRegMap

Genes with the motif in their promoter (2102):
augustus_masked-scaffold00123-abinit-gene-1.1, augustus_masked-scaffold00124-abinit-gene-0.5, augustus_masked-scaffold00193-abinit-gene-0.12, augustus_masked-scaffold00204-abinit-gene-0.0, augustus_masked-scaffold00258-abinit-gene-0.5, augustus_masked-scaffold00325-abinit-gene-0.6, augustus_masked-scaffold00346-abinit-gene-1.3, augustus_masked-scaffold00413-abinit-gene-0.1, augustus_masked-scaffold00461-abinit-gene-0.19, augustus_masked-scaffold00558-abinit-gene-0.4, augustus_masked-scaffold00714-abinit-gene-0.10, augustus_masked-scaffold00772-abinit-gene-0.1, augustus_masked-scaffold00822-abinit-gene-0.11, augustus_masked-scaffold00961-abinit-gene-0.4, augustus_masked-scaffold00968-abinit-gene-0.0, augustus_masked-scaffold01082-abinit-gene-0.9, augustus_masked-scaffold01097-abinit-gene-0.4, augustus_masked-scaffold01229-abinit-gene-0.4, augustus_masked-scaffold01281-abinit-gene-0.1, augustus_masked-scaffold01321-abinit-gene-0.4, augustus_masked-scaffold01349-abinit-gene-0.6, augustus_masked-scaffold01354-abinit-gene-0.16, augustus_masked-scaffold01447-abinit-gene-0.2, augustus_masked-scaffold01447-abinit-gene-0.6, augustus_masked-scaffold01584-abinit-gene-0.11,
augustus_masked-scaffold01678-abinit-gene-0.12, augustus_masked-scaffold01871-abinit-gene-0.7, augustus_masked-scaffold01945-abinit-gene-0.4, augustus_masked-scaffold02027-abinit-gene-0.3, augustus_masked-scaffold02081-abinit-gene-0.1, augustus_masked-scaffold02172-abinit-gene-0.9, augustus_masked-scaffold02184-abinit-gene-0.5, augustus_masked-scaffold02249-abinit-gene-0.4, augustus_masked-scaffold02253-abinit-gene-0.6, augustus_masked-scaffold02275-abinit-gene-0.3, augustus_masked-scaffold02300-abinit-gene-0.1, augustus_masked-scaffold02362-abinit-gene-0.3, augustus_masked-scaffold02423-abinit-gene-0.4, augustus_masked-scaffold02469-abinit-gene-0.7, augustus_masked-scaffold02520-abinit-gene-0.4, augustus_masked-scaffold02532-abinit-gene-0.4, augustus_masked-scaffold02611-abinit-gene-0.0, augustus_masked-scaffold02727-abinit-gene-0.4, augustus_masked-scaffold02772-abinit-gene-0.2, augustus_masked-scaffold02973-abinit-gene-0.4, augustus_masked-scaffold03497-abinit-gene-0.4, augustus_masked-scaffold03674-abinit-gene-0.3, augustus_masked-scaffold03722-abinit-gene-0.4, augustus_masked-scaffold03963-abinit-gene-0.8, augustus_masked-scaffold04598-abinit-gene-0.7,
augustus_masked-scaffold04802-abinit-gene-0.0, augustus_masked-scaffold04851-abinit-gene-0.5, augustus_masked-scaffold04905-abinit-gene-0.3, augustus_masked-scaffold05042-abinit-gene-0.1, augustus_masked-scaffold05115-abinit-gene-0.0, augustus_masked-scaffold05201-abinit-gene-0.0, augustus_masked-scaffold05201-abinit-gene-0.4, augustus_masked-scaffold05288-abinit-gene-0.0, augustus_masked-scaffold05323-abinit-gene-0.5, augustus_masked-scaffold05413-abinit-gene-0.3, augustus_masked-scaffold05591-abinit-gene-0.5, augustus_masked-scaffold05670-abinit-gene-0.1, augustus_masked-scaffold06103-abinit-gene-0.0, augustus_masked-scaffold06202-abinit-gene-0.3, augustus_masked-scaffold06236-abinit-gene-0.2, augustus_masked-scaffold06558-abinit-gene-0.1, augustus_masked-scaffold06967-abinit-gene-0.2, augustus_masked-scaffold07148-abinit-gene-0.0, augustus_masked-scaffold07864-abinit-gene-0.10, augustus_masked-scaffold08418-abinit-gene-0.1, augustus_masked-scaffold08420-abinit-gene-0.7, augustus_masked-scaffold09084-abinit-gene-0.1, augustus_masked-scaffold09207-abinit-gene-0.1, augustus_masked-scaffold09596-abinit-gene-0.4, augustus_masked-scaffold09694-abinit-gene-0.2,
augustus_masked-scaffold09883-abinit-gene-0.1, augustus_masked-scaffold09971-abinit-gene-0.0, augustus_masked-scaffold10156-abinit-gene-0.2, augustus_masked-scaffold10997-abinit-gene-0.0, augustus_masked-scaffold11451-abinit-gene-0.0, augustus_masked-scaffold11639-abinit-gene-0.0, augustus_masked-scaffold11954-abinit-gene-0.3, augustus_masked-scaffold12148-abinit-gene-0.2, augustus_masked-scaffold12265-abinit-gene-0.0, augustus_masked-scaffold12322-abinit-gene-0.3, augustus_masked-scaffold13504-abinit-gene-0.3, augustus_masked-scaffold14702-abinit-gene-0.0, augustus_masked-scaffold18232-abinit-gene-0.1, augustus_masked-scaffold19076-abinit-gene-0.0, augustus_masked-scaffold21895-abinit-gene-0.0, augustus_masked-scaffold22434-abinit-gene-0.0, augustus_masked-scaffold23114-abinit-gene-0.0, augustus_masked-scaffold24086-abinit-gene-0.0, augustus_masked-scaffold27571-abinit-gene-0.0, augustus_masked-scaffold28609-abinit-gene-0.0, augustus_masked-scaffold30916-abinit-gene-0.0, augustus_masked-scaffold32185-abinit-gene-0.1, augustus_masked-scaffold33861-abinit-gene-0.0, augustus_masked-scaffold35840-abinit-gene-0.0, g10044,
g10067, g10069, g10070, g10071, g10077, g10137, g10167, g10169, g10185, g10195, g10217, g10219, g10258, g10304, g10313, g10347, g10451, g10531, g10651, g1066, g1068, g10686, g10687, g1069, g10779,
g10847, g10855, g10923, g10925, g10926, g10927, g10989, g10994, g10996, g11075, g1108, g11133, g11140, g11141, g11143, g11174, g1118, g11224, g1134, g11377, g11385, g11394, g11429, g11437, g11444,
g11507, g11554, g11606, g11618, g11619, g11692, g11771, g11790, g11791, g11792, g11865, g11981, g12019, g12069, g12092, g12212, g12282, g12291, g12405, g12502, g12530, g1260, g12868, g12919, g1292,
g1293, g1294, g1299, g1300, g13008, g13009, g13010, g13012, g13136, g13193, g13227, g13292, g13301, g13302, g13362, g13403, g13432, g13434, g13475, g13516, g13532, g13588, g1359, g13620, g13661,
g13662, g13664, g13745, g13746, g13755, g13756, g13807, g13814, g13851, g13908, g13915, g13956, g14089, g14152, g14200, g14382, g14388, g14526, g14527, g14604, g14792, g14806, g14888, g15001, g15037,
g15038, g1505, g15114, g15221, g15353, g15398, g15399, g15461, g15462, g15463, g15529, g15530, g15689, g15694, g15703, g15733, g15768, g1579, g15838, g1590, g15983, g16008, g16016, g16017, g16141,
g16161, g16170, g1618, g16192, g16237, g1624, g16247, g16319, g16320, g16364, g16410, g16452, g16467, g16468, g1659, g16594, g16600, g16690, g16693, g16712, g16713, g16747, g16770, g16774, g16819,
g16843, g1691, g16920, g16948, g16970, g17041, g17092, g17117, g17238, g17353, g17366, g1738, g17386, g17395, g17479, g17515, g17640, g17651, g17732, g17733, g17838, g17886, g17914, g17916, g18067,
g18068, g18069, g18090, g18195, g18197, g18199, g18252, g18331, g18350, g18405, g18406, g18407, g18624, g18676, g18749, g18861, g18871, g18908, g18914, g19017, g19018, g19073, g19120, g19203, g19205,
g19247, g19248, g19273, g19340, g19341, g19382, g19410, g19443, g19457, g19495, g19547, g19596, g19636, g19821, g19914, g20095, g20096, g20140, g20159, g20280, g20281, g20288, g20289, g20294, g20295,
g20351, g20431, g20443, g20619, g2062, g20627, g2066, g20673, g20674, g20680, g20726, g20812, g20813, g2093, g20975, g20976, g21001, g2103, g2108, g2109, g21193, g21196, g21286, g21287, g21288,
g21311, g21349, g21382, g21428, g21437, g21482, g21508, g21540, g21589, g21631, g21641, g2169, g21735, g21777, g21790, g21808, g21851, g21852, g21866, g21867, g21868, g22022, g22023, g22024, g22054,
g22120, g22133, g22298, g22304, g22327, g22406, g2247, g22477, g2252, g22548, g22550, g2257, g22573, g2258, g2259, g22594, g22609, g22610, g22800, g22812, g22861, g2287, g22966, g22968, g23035,
g23047, g23049, g23084, g23122, g23155, g23164, g23227, g23232, g23233, g23265, g23286, g23345, g23411, g23429, g23459, g23474, g23550, g23566, g23639, g23646, g23708, g23711, g2377, g23778, g23833,
g23935, g23940, g23944, g23998, g24019, g2403, g24037, g24044, g24244, g24255, g2427, g2428, g24313, g24336, g24432, g24452, g24453, g24467, g24585, g24599, g24613, g24614, g24650, g24739, g24763,
g24773, g2481, g24842, g24930, g25018, g25064, g25074, g25128, g25130, g25144, g25311, g25364, g25381, g25398, g25447, g25450, g25458, g25852, g25888, g26023, g26097, g26150, g26168, g26429, g26430,
g26471, g26518, g26522, g26534, g26589, g26669, g26679, g26718, g26719, g26726, g2679, g2680, g26878, g26882, g26883, g26920, g27018, g27141, g27169, g27226, g27227, g27228, g27229, g27265, g2727,
g27300, g27343, g2742, g27425, g27486, g27517, g27519, g2757, g27587, g27631, g2773, g2774, g27747, g27839, g27841, g27948, g28059, g28138, g28142, g28144, g28167, g28207, g28228, g28240, g28330,
g28372, g28378, g28404, g28417, g28424, g28427, g28513, g28586, g28587, g28638, g28639, g2868, g2870, g28758, g28819, g28844, g28845, g28928, g28933, g28988, g28989, g29047, g29090, g29094, g29113,
g29156, g29194, g29206, g29268, g29269, g29329, g29542, g29666, g29676, g29691, g29692, g29705, g29706, g29747, g29762, g29765, g29778, g29819, g29912, g29928, g29957, g29958, g29959, g30064, g30071,
g30088, g30116, g30202, g30205, g30322, g30349, g30395, g30506, g30526, g30528, g30581, g30614, g30632, g30673, g30674, g30721, g3073, g30864, g30922, g30956, g30957, g30975, g3099, g30995, g31063,
g31174, g31278, g31284, g31318, g31386, g31448, g31470, g31552, g31612, g31635, g31710, g31794, g31799, g31812, g31843, g31882, g31896, g31906, g32014, g32075, g32082, g32120, g32126, g32161, g32181,
g32207, g32290, g32304, g32347, g3235, g32366, g3245, g3246, g3247, g32692, g32734, g32765, g32867, g3289, g3290, g32903, g32905, g32909, g32964, g32965, g32966, g33013, g33114, g33117, g33191,
g33192, g33211, g33221, g33248, g33358, g33369, g3345, g33461, g33558, g33686, g33699, g33708, g33717, g33750, g33904, g33965, g34066, g34147, g34168, g34202, g34276, g34310, g34332, g34333, g34396,
g34434, g34449, g34460, g34507, g3451, g3452, g34528, g34530, g34536, g34574, g34720, g34756, g34758, g34778, g34804, g34844, g34897, g34898, g34915, g3492, g35061, g35095, g3510, g35132, g35171,
g35172, g35176, g35187, g35208, g3525, g35283, g35291, g3543, g35432, g35434, g3544, g35539, g35554, g35581, g35613, g35667, g35702, g35872, g35886, g36067, g36081, g36109, g36198, g36199, g36200,
g36385, g36404, g3641, g36465, g36466, g36504, g36522, g36523, g36854, g36897, g36898, g36918, g36997, g37031, g37074, g37111, g37178, g37179, g37195, g37214, g37344, g37372, g37386, g37426, g37482,
g37491, g37505, g37507, g37548, g37549, g3757, g37604, g37682, g37716, g37784, g378, g37814, g37934, g3798, g38043, g38047, g38072, g381, g38143, g38144, g38184, g38227, g38262, g38355, g38356,
g38415, g38444, g38466, g38467, g38547, g38568, g38647, g38698, g3873, g38778, g38787, g38790, g38810, g38819, g38822, g38841, g38842, g38876, g38891, g39017, g3902, g39034, g39036, g39037, g39043,
g39061, g39062, g39063, g3909, g3911, g39142, g39154, g39173, g39288, g39300, g39350, g39351, g39382, g39386, g39387, g39388, g39465, g39474, g39511, g39512, g39579, g39587, g39635, g39727, g39729,
g39775, g39798, g39804, g39805, g39806, g39807, g39809, g39817, g39819, g39830, g3991, g39944, g39949, g39981, g40259, g40276, g40309, g40342, g4036, g4046, g4049, g4050, g40588, g40632, g40666,
g40697, g40823, g40824, g40838, g4084, g4085, g40901, g40903, g40921, g40923, g40931, g41140, g41160, g41208, g41429, g41460, g4149, g41493, g4166, g41680, g41698, g4171, g41829, g41861, g41882,
g41984, g41992, g42013, g42051, g42093, g42102, g42120, g42123, g42181, g42201, g42215, g42232, g42258, g42289, g42290, g42328, g42334, g42373, g42480, g42496, g42544, g42558, g42662, g4268, g42754,
g42766, g42779, g42858, g42859, g43087, g43100, g43192, g43211, g43359, g43372, g43464, g43634, g43644, g43668, g43685, g43772, g43824, g43830, g4388, g4405, g44093, g44100, g44105, g44164, g44214,
g44269, g44308, g44345, g44373, g44381, g44392, g4449, g44538, g44783, g4494, g44955, g4496, g45008, g45057, g45143, g45251, g45277, g45410, g45466, g45569, g45570, g45589, g45606, g45607, g45653,
g45714, g45732, g45852, g45858, g45869, g45934, g45935, g45942, g46017, g46019, g46022, g46082, g46083, g46241, g46242, g46325, g46343, g46345, g46423, g46428, g46439, g46498, g46525, g46547, g46620,
g46643, g46644, g46646, g46650, g4668, g46709, g46734, g46735, g46760, g46801, g46883, g46885, g46903, g47086, g47101, g47203, g47232, g4736, g4740, g47402, g47558, g47561, g4757, g4758, g47589,
g47691, g47693, g47836, g4790, g4791, g48029, g48056, g48205, g48240, g48249, g48307, g48524, g4854, g48588, g4860, g4861, g48911, g48917, g48919, g48977, g48978, g48981, g4902, g4908, g49126,
g49260, g49300, g49311, g49346, g49380, g49387, g49409, g49449, g49492, g49572, g4959, g49605, g49730, g49738, g49799, g49816, g49817, g499, g49944, g49992, g50148, g50184, g50192, g50194, g50258,
g50273, g50462, g50478, g50494, g50496, g50498, g50525, g50599, g50781, g5080, g50847, g50848, g50860, g50866, g50876, g50886, g51112, g51127, g51180, g51245, g51288, g51293, g51304, g51352, g51376,
g51409, g51548, g51570, g51586, g51608, g5163, g51644, g51714, g51731, g51799, g51800, g51899, g5190, g51901, g51909, g51913, g51956, g52017, g5204, g5205, g52083, g52084, g5211, g52241, g52365,
g52401, g52577, g52667, g52783, g52802, g52811, g52812, g52895, g52909, g52923, g52937, g53058, g53104, g53148, g53163, g53165, g53197, g53200, g53208, g53213, g5325, g5326, g53269, g53304, g53313,
g53362, g53363, g53392, g53544, g5365, g53655, g53723, g53867, g53986, g54032, g54082, g54116, g54118, g54144, g54197, g54199, g5421, g54281, g54459, g54478, g54589, g54593, g54713, g548, g54833,
g54834, g54874, g54901, g54904, g54915, g5492, g5495, g55071, g55072, g55085, g55086, g55193, g55220, g55230, g5536, g55371, g55449, g55505, g55513, g55514, g55713, g5578, g55904, g55920, g55936,
g55959, g56052, g56097, g56215, g56247, g56389, g56411, g56419, g56430, g56469, g56478, g56480, g56486, g56499, g5658, g56588, g56604, g56605, g56657, g56679, g56707, g56711, g56731, g56779, g56803,
g56866, g56925, g56958, g56970, g56985, g57006, g57007, g57164, g57233, g57261, g57269, g57323, g57358, g57366, g57395, g57396, g57409, g57410, g57430, g57431, g57447, g57448, g57471, g57550, g57576,
g57649, g5766, g5770, g5771, g5772, g5773, g57739, g57807, g57854, g57881, g57919, g57930, g57938, g58043, g58055, g58104, g58121, g58163, g58179, g58263, g58271, g58274, g58461, g58482, g58523,
g5854, g58555, g58610, g58651, g58660, g58698, g58729, g58778, g58779, g58820, g58824, g58880, g58884, g58990, g59025, g59056, g59098, g59099, g59108, g59135, g59169, g59214, g59300, g59373, g59421,
g59422, g59426, g59596, g5962, g59664, g59729, g59732, g59733, g59808, g59809, g59810, g59826, g59831, g59872, g59944, g60043, g60046, g60076, g60099, g60264, g60277, g60309, g60386, g6041, g60471,
g60483, g60520, g60521, g60597, g60607, g6068, g60693, g60754, g60803, g60931, g60938, g60948, g60949, g60995, g61003, g61043, g61052, g61071, g61135, g61208, g61212, g6127, g61274, g61314, g61349,
g6137, g61377, g61382, g6142, g61420, g61435, g61438, g61493, g61550, g61575, g61577, g61632, g61636, g6167, g61702, g61709, g61731, g61787, g61826, g61866, g61867, g61915, g61919, g61957, g62001,
g62003, g62004, g62038, g62045, g62046, g62080, g62149, g62183, g62229, g62255, g6228, g62315, g62316, g62378, g62423, g62456, g62485, g62513, g62543, g62578, g62599, g62615, g62711, g62779, g62786
